# RNA homeostasis > mRNA silencing > miRNA pathway > miRNA biogenesis > DCL1-HYL1 miRNA biogenesis complex > component *(SERRATE)

Organism: Solanum tuberosum
Source: MapMan bin assignment (Mercator4 v7, UniTato)

Genes assigned to this bin (1):
- Soltu.DM.01G005980

Identifier: 16.5.1.1.1.3
Parent bin: RNA homeostasis > mRNA silencing > miRNA pathway > miRNA biogenesis > DCL1-HYL1 miRNA biogenesis complex
